One subsystem of Lelliottia_amnigena_S16_bc16_testmultiplegenomes (TheMEMOLab/SalmonMicrobialGenomeAtlas_SMGA), a genome-scale metabolic model of Lelliottia amnigena: 7 reactions and 10 genes.
The model file names no subsystems; reactions are grouped by the subsystem or pathway that their identifiers have in BiGG, VMH, KEGG or MetaCyc, so a group may be only a fragment of its pathway.

1. 6 Carboxyhexanoyl CoA L alanine C carboxyhexanoyltransferase decarboxylating, EC 2.3.1.47
   H+ + L-Alanine + Pimeloyl-CoA => CO2 + Coenzyme A + 8-Amino-7-oxononanoate  (cytosol)
   Genes: Lelliottia_amnigena_S16_bc16__testmultiplegenomes.RAST.CDS.1039

2. S Adenosyl L methionine 8 amino 7 oxononanoate aminotransferase, EC 2.6.1.62
   S-Adenosyl-L-methionine + 8-Amino-7-oxononanoate <=> S-Adenosyl-4-methylthio-2-oxobutanoate + 7,8-Diaminononanoate  (cytosol)
   Genes: Lelliottia_amnigena_S16_bc16__testmultiplegenomes.RAST.CDS.1041 or Lelliottia_amnigena_S16_bc16__testmultiplegenomes.RAST.CDS.1042

3. 7 8 Diaminononanoate carbon dioxide cyclo ligase, EC 6.3.3.3
   ATP + CO2 + 7,8-Diaminononanoate => 3 H+ + ADP + Phosphate + Dethiobiotin  (cytosol)
   Genes: Lelliottia_amnigena_S16_bc16__testmultiplegenomes.RAST.CDS.1037 or Lelliottia_amnigena_S16_bc16__testmultiplegenomes.RAST.CDS.172 or Lelliottia_amnigena_S16_bc16__testmultiplegenomes.RAST.CDS.1036

4. Biotin sulfoxide reductase
   H+ + Nicotinamide adenine dinucleotide phosphate - reduced + D-biotin d-sulfoxide => H2O + Nicotinamide adenine dinucleotide phosphate + Biotin  (cytosol)
   Genes: Lelliottia_amnigena_S16_bc16__testmultiplegenomes.RAST.CDS.2193 or Lelliottia_amnigena_S16_bc16__testmultiplegenomes.RAST.CDS.2193

5. biotin CoA ligase AMP forming, EC 6.2.1.11, 6.3.4.10, 6.3.4.11
   ATP + Biotin => Diphosphate + Biotinyl 5 AMP  (cytosol)
   Genes: Lelliottia_amnigena_S16_bc16__testmultiplegenomes.RAST.CDS.2631 or Lelliottia_amnigena_S16_bc16__testmultiplegenomes.RAST.CDS.2632

6. Biotinyl 5 AMP apo carboxylase ligase AMP forming, EC 6.3.4.10, 6.3.4.11, 6.3.4.15
   Biotinyl 5 AMP + Apocarboxylase (Lys residue) <=> H+ + AMP + Holocarboxylase (biotin covalent bound to Lys residue of apoC)  (cytosol)
   Genes: Lelliottia_amnigena_S16_bc16__testmultiplegenomes.RAST.CDS.2632 or Lelliottia_amnigena_S16_bc16__testmultiplegenomes.RAST.CDS.2631

7. pimelyl acyl carrier protein methyl ester hydrolase, EC 3.1.1.85
   H2O + O-[S-(6-methoxycarbonylhexanoyl)pantetheine-4'-phosphoryl]-L-serine(1-) residue <=> Methanol + 7-Hydroxy-7-oxoheptanoyl-[acyl-carrier protein]  (cytosol)
   Genes: Lelliottia_amnigena_S16_bc16__testmultiplegenomes.RAST.CDS.2768

Subsystem: Biotin metabolism